Organism: Centipeda flueggei ATCC 43531. Proteins placed by automatic annotation (unreviewed entries).

Member: preQ1 synthase (EC 1.7.1.13). Genes: queF (HMPREF0908_1005, C4V3B1)
  7-aminomethyl-7-carbaguanine + 2 NADP(+) = 7-cyano-7-carbaguanine + 2 NADPH + 3 H(+) [RHEA:13409]
Member: tRNA-guanosine(34) preQ1 transglycosylase (EC 2.4.2.29). Genes: tgt (HMPREF0908_0009, C4V0G5)
  7-aminomethyl-7-carbaguanine + guanosine(34) in tRNA = 7-aminomethyl-7-carbaguanosine(34) in tRNA + guanine [RHEA:24104]
Member: S-adenosylmethionine:tRNA ribosyltransferase-isomerase (EC 2.4.99.17). Genes: queA (HMPREF0908_0710, C4V2G6)
  7-aminomethyl-7-carbaguanosine(34) in tRNA + S-adenosyl-L-methionine = epoxyqueuosine(34) in tRNA + adenine + L-methionine + 2 H(+) [RHEA:32155]
Member: epoxyqueuosine reductase (EC 1.17.99.6). Genes: HMPREF0908_0708 (C4V2G4)
  epoxyqueuosine(34) in tRNA + AH2 = queuosine(34) in tRNA + A + H2O [RHEA:32159]

Pathway: tRNA-queuosine biosynthesis (trna modification) in Centipeda flueggei ATCC 43531.
